Organism: Penicillium freii. Proteins placed by automatic annotation (unreviewed entries).

Sub-pathway: L-glutamate from L-proline
Step 2 of 2: L-glutamate gamma-semialdehyde dehydrogenase (EC 1.2.1.88). Genes: ACN42_g6685 (A0A101MH23), ACN42_g6178 (A0A101MIA8), ACN42_g2754 (A0A101MPH6)
  L-glutamate 5-semialdehyde + NAD(+) + H2O = L-glutamate + NADH + 2 H(+) [RHEA:30235]

Pathway: L-proline degradation into L-glutamate (amino-acid degradation) in Penicillium freii.
